Alanine, aspartate and glutamate metabolism - Rodentibacter abscessus
KEGG pathway rabs00250
Organism: Rodentibacter abscessus (Prokaryotes > Bacteria > other Gammaproteobacteria > Rodentibacter)
Projected from a reference pathway through KEGG orthologs, so not all of it need apply to this organism.
Only part of this genome's gene assignments is listed here.
Class: Metabolism > Amino acid metabolism

## Reactions
- L-Glutamate <=> Ammonia + 2-Oxoglutarate. L-Glutamate + NADP+ + H2O <=> 2-Oxoglutarate + Ammonia + NADPH + H+ (R00248, EC 1.4.1.4). Catalysed by glutamate dehydrogenase (NADP+): gdhA (THUN1654_18580).
- L-Glutamate => L-Glutamine. ATP + L-Glutamate + Ammonia <=> ADP + Orthophosphate + L-Glutamine (R00253, EC 6.3.1.2). Catalysed by glutamine synthetase: glnA (THUN1654_10630).
- L-Glutamine => D-Glucosamine 6-phosphate. L-Glutamine + D-Fructose 6-phosphate <=> L-Glutamate + D-Glucosamine 6-phosphate (R00768, EC 2.6.1.16). Catalysed by glutamine---fructose-6-phosphate transaminase (isomerizing): glmS (THUN1654_09990).
- L-Glutamine => 5-Phosphoribosylamine. 5-Phosphoribosylamine + Diphosphate + L-Glutamate <=> L-Glutamine + 5-Phospho-alpha-D-ribose 1-diphosphate + H2O (R01072, EC 2.4.2.14). Catalysed by amidophosphoribosyltransferase: purF (THUN1654_09060).
- (S)-1-Pyrroline-5-carboxylate <=> L-Glutamate. (S)-1-Pyrroline-5-carboxylate + NAD+ + 2 H2O <=> L-Glutamate + NADH + H+ (R00707, EC 1.2.1.88). Catalysed by RHH-type transcriptional regulator, proline utilization regulon repressor / proline dehydrogenase / delta 1-pyrroline-5-carboxylate dehydrogenase: putA (THUN1654_03320).
- (S)-1-Pyrroline-5-carboxylate <=> L-Glutamate. (S)-1-Pyrroline-5-carboxylate + NADP+ + 2 H2O <=> L-Glutamate + NADPH + H+ (R00708, EC 1.2.1.88). Catalysed by RHH-type transcriptional regulator, proline utilization regulon repressor / proline dehydrogenase / delta 1-pyrroline-5-carboxylate dehydrogenase: putA.
- L-Aspartate => L-Asparagine. ATP + L-Aspartate + Ammonia <=> AMP + Diphosphate + L-Asparagine (R00483, EC 6.3.1.1). Catalysed by aspartate--ammonia ligase: asnA (THUN1654_13690).
- L-Asparagine => L-Aspartate. L-Asparagine + H2O <=> L-Aspartate + Ammonia (R00485, EC 3.5.1.1). Catalysed by L-asparaginase: ansB (THUN1654_14880).
- L-Aspartate => Fumarate. L-Aspartate <=> Fumarate + Ammonia (R00490, EC 4.3.1.1). Catalysed by aspartate ammonia-lyase: aspA (THUN1654_09960).
- L-Aspartate => N6-(1,2-Dicarboxyethyl)-AMP. GTP + IMP + L-Aspartate <=> GDP + Orthophosphate + N6-(1,2-Dicarboxyethyl)-AMP (R01135, EC 6.3.4.4). Catalysed by adenylosuccinate synthase: purA (THUN1654_03740).
- N6-(1,2-Dicarboxyethyl)-AMP => Fumarate. N6-(1,2-Dicarboxyethyl)-AMP <=> Fumarate + AMP (R01083, EC 4.3.2.2). Catalysed by adenylosuccinate lyase: purB (THUN1654_11050).
- L-Aspartate => N-(L-Arginino)succinate. ATP + L-Citrulline + L-Aspartate <=> AMP + Diphosphate + N-(L-Arginino)succinate (R01954, EC 6.3.4.5). Catalysed by argininosuccinate synthase: argG (THUN1654_01720).
- N-(L-Arginino)succinate => Fumarate. N-(L-Arginino)succinate <=> Fumarate + L-Arginine (R01086, EC 4.3.2.1). Catalysed by argininosuccinate lyase: argH (THUN1654_01240).
